Organism: Saccharomonospora xinjiangensis XJ-54. Proteins placed by automatic annotation (unreviewed entries).

Member: ribonucleoside-diphosphate reductase (EC 1.17.4.1). Genes: SacxiDRAFT_0199 (I0UX78), SacxiDRAFT_0200 (I0UX79)
  a 2'-deoxyribonucleoside 5'-diphosphate + [thioredoxin]-disulfide + H2O = a ribonucleoside 5'-diphosphate + [thioredoxin]-dithiol [RHEA:23252]

Pathway: DNA replication (genetic information processing) in Saccharomonospora xinjiangensis XJ-54.
